Organism: Linum usitatissimum
Source: PlantRegMap

Targets with a motif in a conserved element (30):
Lus10001474.g, Lus10002369.g, Lus10003715.g, Lus10005938.g, Lus10007090.g, Lus10008103.g, Lus10008325.g, Lus10010750.g, Lus10011647.g, Lus10012590.g, Lus10012815.g, Lus10012968.g, Lus10013140.g, Lus10021127.g, Lus10022015.g, Lus10024107.g, Lus10024784.g, Lus10025375.g, Lus10030192.g, Lus10030196.g, Lus10033965.g, Lus10034945.g, Lus10035819.g, Lus10036226.g, Lus10036602.g,
Lus10038740.g, Lus10040358.g, Lus10040725.g, Lus10040898.g, Lus10041613.g

Regulon: Lus10002337.g targets
